Valine, leucine, and isoleucine metabolism in Tsukamurella tyrosinosolvens DSM 44234
Subsystem of EMBL GEMs Tsukamurella tyrosinosolvens DSM 44234, a genome-scale metabolic model of Tsukamurella tyrosinosolvens DSM 44234. It holds 17 reactions and 17 genes.
The model file names no subsystems; reactions are grouped by the subsystem or pathway that their identifiers have in BiGG, VMH, KEGG or MetaCyc, so a group may be only a fragment of its pathway.

- H2O + (S)-3-Hydroxyisobutyryl-CoA => CoA + H+ + 3-Hydroxy-2-methylpropanoate in the cytosol. 3-hydroxyisobutyryl-CoA hydrolase (EC 3.1.2.4), encoded by ABUE39_RS07760.
- NAD+ + 3-Hydroxy-2-methylpropanoate => H+ + NADH + (S)-Methylmalonate semialdehyde in the cytosol. 3-hydroxyisobutyrate dehydrogenase (EC 1.1.1.35), encoded by mmsB.
- H+ + 2 Pyruvate => (S)-2-Acetolactate + CO2 in the cytosol. Acetolactate synthase (EC 2.2.1.6), encoded by ilvN and ABUE39_RS16535.
- O2 + 2 Isobutyryl-CoA => 2 H2O + 2 2-Methylprop-2-enoyl-CoA in the cytosol. Acyl CoA dehydrogenase  isobutyryl CoA (EC 1.3.99.2), encoded by ABUE39_RS09740 or WP_068740945.1 or WP_068741951.1.
- (R)-2,3-Dihydroxy-3-methylbutanoate => 3-Methyl-2-oxobutanoate + H2O in the cytosol. Dihydroxy-acid dehydratase (2,3-dihydroxy-3-methylbutanoate) (EC 4.2.1.9), encoded by ilvD.
- 3-Methyl-2-oxobutanoate + Acetyl-CoA + H2O => 3-Carboxy-3-hydroxy-4-methylpentanoate + CoA + H+ in the cytosol. 2-isopropylmalate synthase (EC 2.3.3.13), encoded by WP_068741097.1 or WP_068742399.1.
- 2-Isopropylmaleate + H2O <=> 3-Carboxy-3-hydroxy-4-methylpentanoate in the cytosol. 2-isopropylmalate hydratase (EC 4.2.1.33), encoded by WP_068739422.1 and WP_068739424.1.
- 2-Oxoglutarate + L-Valine <=> 3-Methyl-2-oxobutanoate + L-Glutamate in the cytosol. Valine transaminase (EC 2.6.1.6), encoded by WP_068739227.1.
- 2-Oxoglutarate + L-Isoleucine <=> (S)-3-Methyl-2-oxopentanoate + L-Glutamate in the cytosol. Isoleucine transaminase (EC 2.6.1.42), encoded by WP_068739227.1.
- 2-Oxoglutarate + L-Leucine <=> 4-Methyl-2-oxopentanoate + L-Glutamate in the cytosol. Leucine transaminase (EC 2.6.1.67), encoded by WP_068739227.1.
- 3-Carboxy-2-hydroxy-4-methylpentanoate + NAD+ => 3-Carboxy-4-methyl-2-oxopentanoate + H+ + NADH in the cytosol. 3-isopropylmalate dehydrogenase (EC 1.1.1.85), encoded by WP_068739472.1.
- 3-Carboxy-4-methyl-2-oxopentanoate + H+ => 4-Methyl-2-oxopentanoate + CO2 in the cytosol. 2-Oxo-4-methyl-3-carboxypentanoate decarboxylation (EC 1.1.1.85), spontaneous (no gene).
- 3-Carboxy-2-hydroxy-4-methylpentanoate <=> 2-Isopropylmaleate + H2O in the cytosol. 3-isopropylmalate dehydratase (EC 4.2.1.33), encoded by WP_068739422.1 and WP_068739424.1.
- L-Threonine => 2-Oxobutanoate + Ammonium in the cytosol. L-threonine deaminase (EC 4.3.1.19), encoded by WP_068740586.1 or WP_082791442.1.
- 2-Oxobutanoate + H+ + Pyruvate => (S)-2-Aceto-2-hydroxybutanoate + CO2 in the cytosol. 2-aceto-2-hydroxybutanoate synthase (EC 2.2.1.6), no gene assigned.
- (S)-2-Aceto-2-hydroxybutanoate + H+ + NADPH <=> (R)-2,3-Dihydroxy-3-methylpentanoate + NADP+ in the cytosol. Ketol-acid reductoisomerase (2-Acetolactate) (EC 1.1.1.86), encoded by ilvC.
- (R)-2,3-Dihydroxy-3-methylpentanoate => (S)-3-Methyl-2-oxopentanoate + H2O in the cytosol. Dihydroxy-acid dehydratase (2,3-dihydroxy-3-methylpentanoate) (EC 4.2.1.9), encoded by ilvD.

Genes: ABUE39_RS07760, ilvN, ABUE39_RS16535, ABUE39_RS09740, WP_068740945.1, WP_068741951.1, ilvD, mmsB, WP_068739227.1, WP_068739472.1, WP_068739422.1, WP_068739424.1, WP_068741097.1, WP_068742399.1, ilvC, WP_068740586.1, WP_082791442.1